Organism: Marinithermus hydrothermalis DSM 14884. Proteins placed by automatic annotation (unreviewed entries).

Sub-pathway: AMP from IMP
Step 1 of 2: adenylosuccinate synthase (EC 6.3.4.4). Genes: purA (Marky_2111, F2NPQ9)
  IMP + L-aspartate + GTP = N(6)-(1,2-dicarboxyethyl)-AMP + GDP + phosphate + 2 H(+) [RHEA:15753]
Step 2 of 2: adenylosuccinate lyase (EC 4.3.2.2). Genes: Marky_0567 (F2NNU4)
  N(6)-(1,2-dicarboxyethyl)-AMP = fumarate + AMP [RHEA:16853]
  (2S)-2-[5-amino-1-(5-phospho-beta-D-ribosyl)imidazole-4-carboxamido]succinate = 5-amino-1-(5-phospho-beta-D-ribosyl)imidazole-4-carboxamide + fumarate [RHEA:23920]

Pathway: AMP biosynthesis via de novo pathway (purine metabolism) in Marinithermus hydrothermalis DSM 14884.
